Gut microbiome atlas model msp_0724: genome-scale metabolic model of unclassified Sutterellaceae (metagenomic species pangenome msp_0724)
An automatically built model of a metagenomic species pangenome from the Human Gut Microbiome Atlas. It has no gene rules.

The model has 1490 reactions, 1449 metabolites and 0 genes. Metabolites by compartment: cytosol 1310, boundary 133, extracellular 5, extracellularC 1.
The model file names no subsystems; reactions are grouped by the subsystem or pathway that their identifiers have in BiGG, VMH, KEGG or MetaCyc, so a group may be only a fragment of its pathway.

Subsystems (reactions, genes):
- Reactions with no subsystem: 496, 0
- Transport: 147, 0
- Exchange and demand reactions: 124, 0
- Purine metabolism: 55, 0
- Fatty acid biosynthesis: 44, 0
- Pyrimidine metabolism: 31, 0
- Glycine, serine and threonine metabolism: 25, 0
- Arginine and proline metabolism: 23, 0
- Cysteine and methionine metabolism: 20, 0
- Phenylalanine, tyrosine and tryptophan biosynthesis: 19, 0
- Aminoacyl-tRNA biosynthesis: 17, 0
- Glycolysis / Gluconeogenesis: 15, 0
- Terpenoid backbone biosynthesis: 15, 0
- Lysine biosynthesis: 14, 0
- Porphyrin and chlorophyll metabolism: 13, 0
- Alanine, aspartate and glutamate metabolism: 13, 0
- Folate biosynthesis: 13, 0
- Ubiquinone and other terpenoid-quinone biosynthesis: 13, 0
- Glycerophospholipid metabolism: 13, 0
- One carbon pool by folate: 13, 0
- Lipopolysaccharide biosynthesis: 13, 0
- Pantothenate and CoA biosynthesis: 12, 0
- Citrate cycle (TCA cycle): 12, 0
- Thiamine metabolism: 12, 0
- Valine, leucine and isoleucine biosynthesis: 12, 0
- Glyoxylate and dicarboxylate metabolism: 11, 0
- Nicotinate and nicotinamide metabolism: 11, 0
- Galactose metabolism: 11, 0
- Pyruvate metabolism: 10, 0
- Pentose phosphate pathway: 10, 0
- Riboflavin metabolism: 9, 0
- Histidine metabolism: 9, 0
- Peptidoglycan biosynthesis: 9, 0
- Phenylalanine metabolism: 8, 0
- Tryptophan metabolism: 8, 0
- Valine, leucine and isoleucine degradation: 8, 0
- Fructose and mannose metabolism: 8, 0
- Glycerolipid metabolism: 8, 0
- Amino sugar and nucleotide sugar metabolism: 7, 0
- Starch and sucrose metabolism: 7, 0
- Fatty acid elongation: 7, 0
- Vitamin B6 metabolism: 6, 0
- Glutathione metabolism: 6, 0
- Butanoate metabolism: 6, 0
- Aminobenzoate degradation: 6, 0
- Methane metabolism: 5, 0
- Propanoate metabolism: 5, 0
- Benzoate degradation: 5, 0
- Ascorbate and aldarate metabolism: 5, 0
- Chloroalkane and chloroalkene degradation: 5, 0
- Nitrogen metabolism: 4, 0
- D-Glutamine and D-glutamate metabolism: 4, 0
- Pentose and glucuronate interconversions: 4, 0
- beta-Alanine metabolism: 4, 0
- Sulfur metabolism: 4, 0
- Streptomycin biosynthesis: 4, 0
- Drug metabolism - other enzymes: 4, 0
- Carbon fixation in photosynthetic organisms: 3, 0
- Phosphonate and phosphinate metabolism: 3, 0
- Selenocompound metabolism: 3, 0
- Limonene and pinene degradation: 3, 0
- alpha-Linolenic acid metabolism: 3, 0
- Nitrotoluene degradation: 3, 0
- D-Alanine metabolism: 2, 0
- Tyrosine metabolism: 2, 0
- Inositol phosphate metabolism: 2, 0
- C5-Branched dibasic acid metabolism: 2, 0
- Cyanoamino acid metabolism: 2, 0
- Fatty Acid Degradation: 2, 0
- Biotin metabolism: 2, 0
- Lysine degradation: 2, 0
- Sphingolipid metabolism: 2, 0
- Naphthalene degradation: 2, 0
- adenosylcobalamin biosynthesis II (aerobic): 2, 0
- tetrahydropteridine recycling: 2, 0
- Lipoic acid metabolism: 2, 0
- (aminomethyl)phosphonate degradation: 1, 0
- nylon-6 oligomer degradation: 1, 0
- pyruvate fermentation to acetate and lactate I: 1, 0
- superoxide radicals degradation: 1, 0
- superpathway of chorismate metabolism: 1, 0
- beta-alanine biosynthesis II: 1, 0
- Synthesis and degradation of ketone bodies: 1, 0
- superpathway of (Kdo)2-lipid A biosynthesis: 1, 0
- sedoheptulose bisphosphate bypass: 1, 0
- Retinol metabolism: 1, 0
- L-lysine biosynthesis I: 1, 0
- Taurine and hypotaurine metabolism: 1, 0
- L-cysteine degradation III: 1, 0
- superpathway of seleno-compound metabolism: 1, 0
- oleate beta-oxidation (isomerase-dependent, yeast): 1, 0
- D-Arginine and D-ornithine metabolism: 1, 0
- lactose degradation II: 1, 0
- Phenylpropanoid biosynthesis: 1, 0
- Styrene degradation: 1, 0
- acetyl-CoA fermentation to butanoate II: 1, 0
- unsaturated, even numbered fatty acid beta-oxidation: 1, 0
- Caprolactam degradation: 1, 0
- Biosynthesis of ansamycins: 1, 0
- colanic acid building blocks biosynthesis: 1, 0
- long-chain fatty acid activation: 1, 0
- N-Glycan biosynthesis: 1, 0
- Ether lipid metabolism: 1, 0
- Glycosphingolipid biosynthesis - ganglio series: 1, 0
- Penicillin and cephalosporin biosynthesis: 1, 0
- UREA CYCLE: 1, 0
- Biosynthesis of unsaturated fatty acids: 1, 0
- Geraniol degradation: 1, 0
- heptadecane biosynthesis: 1, 0
- 9-decynoate biosynthesis: 1, 0
- superpathway of cytosolic glycolysis (plants), pyruvate dehydrogenase and TCA cycle: 1, 0
- superpathway of fatty acid biosynthesis II (plant): 1, 0
- palmitate biosynthesis I (animals and fungi): 1, 0
- superpathway of branched chain amino acid biosynthesis: 1, 0
- superpathway of methylglyoxal degradation: 1, 0
- spermine and spermidine degradation I: 1, 0
- superpathway of phospholipid biosynthesis I (bacteria): 1, 0
- ketogluconate metabolism: 1, 0
- ATP biosynthesis: 1, 0
- L-leucine degradation I: 1, 0

Biomass reaction Biomass_Bacteria: 54.613 H2O + 59.98 ATP + 0.001787 NAD + 4.5e-05 NADH + 0.000335 NADPH + 0.000112 NADP + 0.000168 CoA + 0.01128 NH3 + 0.000223 FAD + 0.000223 Pyridoxal phosphate + 0.000223 S-Adenosyl-L-methionine + 0.000279 Acetyl-CoA + 0.2557 L-Glutamate + 0.000223 Heme + 0.003008 Mn2+ + 0.5953 Glycine + 0.003008 Zn2+ + 0.4991 L-Alanine + 0.2091 GTP + 0.3334 L-Lysine + 0.2342 L-Aspartate + 0.000223 GSH + 0.00376 Sulfate + 0.2874 L-Arginine + 0.1298 CTP + 0.2557 L-Glutamine + 0.2097 L-Serine + 0.000223 TPP + 0.003008 Cu2+ + 0.1493 L-Methionine + 0.1401 UTP + 0.004512 Ca2+ + 0.05523 L-Tryptophan + 0.18 L-Phenylalanine + 0.134 L-Tyrosine + 3.1e-05 Malonyl-CoA + 9.8e-05 Succinyl-CoA + 0.08899 L-Cysteine + 0.000223 Tetrahydrofolate + 0.004512 Cl- + 0.4378 L-Leucine + 0.02481 dATP + 0.03327 Putrescine + 0.0921 L-Histidine + 0.000223 5-10-Methylenetetrahydrofolate + 0.2148 L-Proline + 0.2342 L-Asparagine + 0.003008 Co2+ + 0.4119 L-Valine + 0.2465 L-Threonine + 0.000223 10-Formyltetrahydrofolate + 0.000223 Chorismate + 0.000223 Riboflavin + 0.02561 dGTP + 0.007519 Mg + 0.006744 Spermidine + 0.2823 L-Isoleucine + 0.000223 5-Methyltetrahydrofolate + 0.02561 dCTP + 0.02481 TTP + 0.000223 Siroheme + 5.5e-05 Bactoprenyl diphosphate + 0.006767 Fe2+ + 0.006767 fe3 + 0.001345 two linked disacharide tripeptide murein units (uncrosslinked, middle of chain) + 0.000605 two disacharide linked murein units, tripeptide crosslinked tetrapeptide (A2pm->D-ala) (middle of chain) + 0.005381 two linked disacharide tetrapeptide murein units (uncrosslinked, middle of chain) + 0.005448 two disacharide linked murein units, tetrapeptide corsslinked tetrapeptide (A2pm->D-ala) (middle of chain) + 0.000673 three disacharide linked murein units (tetrapeptide crosslinked tetrapeptide (A2pm->D-ala) & tetrapeptide corsslinked tetrapeptide (A2pm->D-ala)) (middle of chain) => 59.81 ADP + 58.8062 Phosphate + 0.7498 PPi + 59.81 H+ + Biomass